IMP biosynthesis via de novo pathway in Streptomyces jeddahensis

Class: Purine metabolism. Proteins placed by automatic annotation (unreviewed entries).

Sub-pathway: IMP from 5-formamido-1-(5-phospho-D-ribosyl)imidazole-4-carboxamide
Step 1 of 1: IMP cyclohydrolase (EC 3.5.4.10); phosphoribosylaminoimidazolecarboxamide formyltransferase (EC 2.1.2.3). Genes: purH_1 (STSP_34570, A0A177HQ44)
  IMP + H2O = 5-formamido-1-(5-phospho-D-ribosyl)imidazole-4-carboxamide [RHEA:18445]
  (6R)-10-formyltetrahydrofolate + 5-amino-1-(5-phospho-beta-D-ribosyl)imidazole-4-carboxamide = 5-formamido-1-(5-phospho-D-ribosyl)imidazole-4-carboxamide + (6S)-5,6,7,8-tetrahydrofolate [RHEA:22192]

Sub-pathway: N(1)-(5-phospho-D-ribosyl)glycinamide from 5-phospho-alpha-D-ribose 1-diphosphate
Step 1 of 2: amidophosphoribosyltransferase (EC 2.4.2.14). Genes: purF (STSP_15840, A0A177HVK8)
  5-phospho-beta-D-ribosylamine + L-glutamate + diphosphate = 5-phospho-alpha-D-ribose 1-diphosphate + L-glutamine + H2O [RHEA:14905]
Step 2 of 2: phosphoribosylamine--glycine ligase (EC 6.3.4.13). Genes: purD (STSP_16000, A0A177HVS9)
  5-phospho-beta-D-ribosylamine + glycine + ATP = N(1)-(5-phospho-beta-D-ribosyl)glycinamide + ADP + phosphate + H(+) [RHEA:17453]

Sub-pathway: N(2)-formyl-N(1)-(5-phospho-D-ribosyl)glycinamide from N(1)-(5-phospho-D-ribosyl)glycinamide (10-formyl THF route)
Step 1 of 1: phosphoribosylglycinamide formyltransferase 1 (EC 2.1.2.2). Genes: purN (STSP_34560, A0A177HQ62)
  N(1)-(5-phospho-beta-D-ribosyl)glycinamide + (6R)-10-formyltetrahydrofolate = N(2)-formyl-N(1)-(5-phospho-beta-D-ribosyl)glycinamide + (6S)-5,6,7,8-tetrahydrofolate + H(+) [RHEA:15053]

Sub-pathway: 5-amino-1-(5-phospho-D-ribosyl)imidazole from N(2)-formyl-N(1)-(5-phospho-D-ribosyl)glycinamide
Step 1 of 2: phosphoribosylformylglycinamidine synthase (EC 6.3.5.3). Genes: purL (STSP_15880, A0A177HVR8), purS (STSP_15900, A0A177HWN3)
  N(2)-formyl-N(1)-(5-phospho-beta-D-ribosyl)glycinamide + L-glutamine + ATP + H2O = 2-formamido-N(1)-(5-O-phospho-beta-D-ribosyl)acetamidine + L-glutamate + ADP + phosphate + H(+) [RHEA:17129]
Step 1 of 2: phosphoribosylformylglycinamidine synthase (EC 6.3.5.3); glutaminase (EC 3.5.1.2). Genes: purQ (STSP_15890, A0A177HW91)
  N(2)-formyl-N(1)-(5-phospho-beta-D-ribosyl)glycinamide + L-glutamine + ATP + H2O = 2-formamido-N(1)-(5-O-phospho-beta-D-ribosyl)acetamidine + L-glutamate + ADP + phosphate + H(+) [RHEA:17129]
  L-glutamine + H2O = L-glutamate + NH4(+) [RHEA:15889]
Step 2 of 2: phosphoribosylformylglycinamidine cyclo-ligase (EC 6.3.3.1). Genes: purM (STSP_15830, A0A177HWB3)
  2-formamido-N(1)-(5-O-phospho-beta-D-ribosyl)acetamidine + ATP = 5-amino-1-(5-phospho-beta-D-ribosyl)imidazole + ADP + phosphate + H(+) [RHEA:23032]

Sub-pathway: 5-amino-1-(5-phospho-D-ribosyl)imidazole-4-carboxylate from 5-amino-1-(5-phospho-D-ribosyl)imidazole (N5-CAIR route)
Step 1 of 2: 5-(carboxyamino)imidazole ribonucleotide synthase (EC 6.3.4.18). Genes: purK (STSP_58980, A0A177HJ65)
  5-amino-1-(5-phospho-beta-D-ribosyl)imidazole + hydrogencarbonate + ATP = 5-carboxyamino-1-(5-phospho-D-ribosyl)imidazole + ADP + phosphate + 2 H(+) [RHEA:19317]
Step 2 of 2: 5-(carboxyamino)imidazole ribonucleotide mutase (EC 5.4.99.18). Genes: purE (STSP_58990, A0A177HK71)
  5-carboxyamino-1-(5-phospho-D-ribosyl)imidazole + H(+) = 5-amino-1-(5-phospho-D-ribosyl)imidazole-4-carboxylate [RHEA:13193]

Sub-pathway: 5-amino-1-(5-phospho-D-ribosyl)imidazole-4-carboxamide from 5-amino-1-(5-phospho-D-ribosyl)imidazole-4-carboxylate
Step 1 of 2: phosphoribosylaminoimidazolesuccinocarboxamide synthase (EC 6.3.2.6). Genes: purC (STSP_15970, A0A177HVL7)
  5-amino-1-(5-phospho-D-ribosyl)imidazole-4-carboxylate + L-aspartate + ATP = (2S)-2-[5-amino-1-(5-phospho-beta-D-ribosyl)imidazole-4-carboxamido]succinate + ADP + phosphate + 2 H(+) [RHEA:22628]
Step 2 of 2: adenylosuccinate lyase (EC 4.3.2.2). Genes: purB_1 (STSP_05070, A0A177HZZ0)
  N(6)-(1,2-dicarboxyethyl)-AMP = fumarate + AMP [RHEA:16853]
  (2S)-2-[5-amino-1-(5-phospho-beta-D-ribosyl)imidazole-4-carboxamido]succinate = 5-amino-1-(5-phospho-beta-D-ribosyl)imidazole-4-carboxamide + fumarate [RHEA:23920]
Step 2 of 2: adenylosuccinate lyase (EC 4.3.2.2). Genes: purB_2 (STSP_57540, A0A177HIW9)
  (2S)-2-[5-amino-1-(5-phospho-beta-D-ribosyl)imidazole-4-carboxamido]succinate = 5-amino-1-(5-phospho-beta-D-ribosyl)imidazole-4-carboxamide + fumarate [RHEA:23920]
  N(6)-(1,2-dicarboxyethyl)-AMP = fumarate + AMP [RHEA:16853]

Sub-pathway: formate from 10-formyl-5,6,7,8-tetrahydrofolate
Step 1 of 1: formyltetrahydrofolate deformylase (EC 3.5.1.10). Genes: purU_3 (STSP_45580, A0A177HNX3), purU_1 (STSP_26830, A0A177HSV9), purU_2 (STSP_26950, A0A177HTX5)
  (6R)-10-formyltetrahydrofolate + H2O = (6S)-5,6,7,8-tetrahydrofolate + formate + H(+) [RHEA:19833]
